Ribosome 50S subunit in Clostridium botulinum A ATCC 3502

Genome GCF_000063585.1 (Clostridia); 33 of 33 orthologous groups present.

- RplA, Ribosomal protein L1 (COG0081): CBO_RS17280 (WP_003357362.1, 229 aa)
- RplB, Ribosomal protein L2 (COG0090): CBO_RS17210 (WP_003357299.1, 277 aa)
- RplC, Ribosomal protein L3 (COG0087): CBO_RS17225 (WP_012048354.1, 209 aa)
- RplD, Ribosomal protein L4 (COG0088): CBO_RS17220 (WP_003357518.1, 206 aa)
- RplE, Ribosomal protein L5 (COG0094): CBO_RS17165 (WP_003357534.1, 180 aa)
- RplF, Ribosomal protein L6P/L9E (COG0097): CBO_RS17150 (WP_003357306.1, 180 aa)
- RplI, Ribosomal protein L9 (COG0359): CBO_RS18055 (WP_012048442.1, 147 aa)
- RplJ, Ribosomal protein L10 (COG0244): CBO_RS17275 (WP_003360185.1, 166 aa)
- RplK, Ribosomal protein L11 (COG0080): CBO_RS17285 (WP_003357261.1, 141 aa)
- RplL, Ribosomal protein L7/L12 (COG0222): CBO_RS04855 (WP_011948628.1, 113 aa), CBO_RS17270 (WP_003357259.1, 123 aa)
- RplM, Ribosomal protein L13 (COG0102): CBO_RS17050 (WP_003494906.1, 144 aa)
- RplN, Ribosomal protein L14 (COG0093): CBO_RS17175 (WP_003357295.1, 122 aa)
- RplO, Ribosomal protein L15 (COG0200): CBO_RS17130 (WP_003357513.1, 146 aa)
- RplP, Ribosomal protein L16/L10AE (COG0197): CBO_RS17190 (WP_003357619.1, 147 aa)
- RplQ, Ribosomal protein L17 (COG0203): CBO_RS17075 (WP_003357477.1, 113 aa)
- RplR, Ribosomal protein L18 (COG0256): CBO_RS17145 (WP_003357434.1, 119 aa)
- RplS, Ribosomal protein L19 (COG0335): CBO_RS11945 (WP_003362586.1, 114 aa)
- RplT, Ribosomal protein L20 (COG0292): CBO_RS15380 (WP_003386545.1, 119 aa)
- RplU, Ribosomal protein L21 (COG0261): CBO_RS14655 (WP_012048023.1, 104 aa)
- RplV, Ribosomal protein L22 (COG0091): CBO_RS17200 (WP_012048353.1, 111 aa)
- RplW, Ribosomal protein L23 (COG0089): CBO_RS17215 (WP_003357444.1, 97 aa)
- RplX, Ribosomal protein L24 (COG0198): CBO_RS17170 (WP_003357467.1, 105 aa)
- RplY, Ribosomal protein L25 (general stress protein Ctc) (COG1825): CBO_RS15290 (WP_012048124.1, 178 aa), CBO_RS15810 (WP_003357370.1, 189 aa)
- RpmA, Ribosomal protein L27 (COG0211): CBO_RS14645 (WP_003357774.1, 100 aa)
- RpmB, Ribosomal protein L28 (COG0227): CBO_RS12230 (WP_003395976.1, 63 aa)
- RpmC, Ribosomal protein L29 (COG0255): CBO_RS17185 (WP_003357691.1, 70 aa)
- RpmD, Ribosomal protein L30/L7E (COG1841): CBO_RS17135 (WP_003357637.1, 59 aa)
- RpmE, Ribosomal protein L31 (COG0254): CBO_RS00840 (WP_003355803.1, 72 aa)
- RpmF, Ribosomal protein L32 (COG0333): CBO_RS12015 (WP_003362601.1, 60 aa)
- RpmG, Ribosomal protein L33 (COG0267): CBO_RS17300 (WP_003357626.1, 49 aa)
- RpmH, Ribosomal protein L34 (COG0230): CBO_RS18185 (WP_003359452.1, 44 aa)
- RpmI, Ribosomal protein L35 (COG0291): CBO_RS15385 (WP_003357520.1, 65 aa)
- RpmJ, Ribosomal protein L36 (COG0257): CBO_RS17100 (WP_003156543.1, 37 aa)
